AGORA2 Anaerobaculum hydrogeniformans OS1 ATCC BAA 1850: genome-scale metabolic model of Anaerobaculum hydrogeniformans OS1 ATCC BAA 1850 (version 2.01)
AGORA2 reconstructs the metabolism of human-associated microbes: drafts from KBase/ModelSEED refined with the DEMETER pipeline (Heinken et al. 2023, PMID 36658342).

The model has 1142 reactions, 1067 metabolites and 647 genes. Metabolites by compartment: cytosol 841, extracellular space 113, periplasm 113.

Subsystems (reactions, genes):
- Transport, periplasmatic: 236, 0
- Exchange/demand reaction: 125, 104
- Glycerophospholipid metabolism: 120, 16
- Fatty acid synthesis: 91, 7
- Nucleotide interconversion: 41, 29
- Valine, leucine, and isoleucine metabolism: 36, 22
- Lipopolysaccharide biosynthesis: 30, 18
- Cell wall biosynthesis: 28, 17
- Glycolysis/gluconeogenesis: 24, 33
- Glycine, serine, alanine, and threonine metabolism: 20, 30
- Arginine and proline metabolism: 19, 26
- Peptide metabolism: 18, 3
- Folate metabolism: 15, 13
- Histidine metabolism: 15, 18
- Citric acid cycle: 14, 20
- Methionine and cysteine metabolism: 13, 16
- Pyrimidine synthesis: 13, 18
- Lysine metabolism: 11, 21
- Pyruvate metabolism: 11, 17
- Aminosugar metabolism: 11, 14
- Purine synthesis: 11, 10
- Thiamine metabolism: 11, 11
- Phenylalanine metabolism: 11, 14
- Tryptophan metabolism: 10, 12
- CoA synthesis: 10, 11
- Starch and sucrose metabolism: 10, 7
- Vitamin B2 metabolism: 10, 7
- Terpenoid backbone biosynthesis: 10, 6
- Pentose phosphate pathway: 10, 14
- Vitamin B12 metabolism: 9, 13
- Alanine and aspartate metabolism: 9, 20
- NAD metabolism: 9, 7
- Purine catabolism: 8, 13
- Fatty acid oxidation: 8, 4
- Pyrimidine catabolism: 8, 5
- Reactions with no subsystem: 8, 1
- Propanoate metabolism: 7, 10
- Pentose and glucuronate interconversions: 7, 14
- Butanoate metabolism: 7, 10
- Glutamate metabolism: 7, 7
- Drug metabolism: 6, 4
- Glyoxylate and dicarboxylate metabolism: 6, 5
- Vitamin B6 metabolism: 5, 7
- Urea cycle: 5, 5
- Methane metabolism: 4, 5
- Glutathione metabolism: 4, 4
- Tyrosine metabolism: 4, 8
- Unassigned: 4, 4
- Nucleotide salvage pathway: 3, 4
- Fructose and mannose metabolism: 3, 0
- Aminobenzoate degradation: 2, 3
- Biotin metabolism: 2, 1
- Transport, extracellular: 2, 0
- Cholesterol metabolism: 2, 1
- Nucleotide sugar metabolism: 2, 2
- Galactose metabolism: 2, 3
- Stickland reaction: 2, 0
- Beta-alanine metabolism: 1, 1
- Heme synthesis: 1, 2
- tRNA Charging: 1, 2
- Miscellaneous: 1, 0
- Biosynthesis of siderophore group nonribosomal peptides: 1, 1
- Plant polysaccharide degradation: 1, 0
- Squalene and cholesterol synthesis: 1, 1
- Lipoate metabolism: 1, 1
- Selenoamino acid metabolism: 1, 1
- Naphthalene degradation: 1, 1
- Tetrahydrobiopterin metabolism: 1, 1
- ROS detoxification: 1, 1
- Sulfur metabolism: 1, 1

Biomass reaction biomass525: 0.0078094 acyl carrier protein + 0.092476 Peptidoglycan polymer (n subunits) + 0.50006 L-alanine + 0.0078094 S-Adenosyl-L-methionine + 0.28827 L-arginine + 0.23468 L-asparagine + 0.23468 L-aspartate + 40.1701 ATP + 0.0078094 calcium(2+) + 0.0078094 Chloride + 0.0078094 Coenzyme A + 0.0078094 Co2+ + 0.025039 core oligosaccharide lipid A + 0.12988 CTP + 0.0078094 Cu2+ + 0.08898 L-cysteine + 0.011747 dATP + 0.011747 dCTP + 0.011747 dGTP + DNA replication + 0.02504 dTDP-L-rhamnose + 0.011747 dTTP + 0.0078094 Flavin adenine dinucleotide oxidized + 0.0078094 Fe2+ + 0.0078094 Fe3+ + 0.25601 L-glutamine + 0.25601 L-glutamate + 0.5958 Glycine + 0.2091 GTP + 34.7965 Water + 0.092623 L-histidine + 0.28255 L-isoleucine + 0.0078094 potassium + 0.02504 KDO(2)-lipid IV(A) with laurate + 0.43866 L-leucine + 0.33355 L-lysine + 0.14934 L-methionine + 0.0078094 magnesium + 0.0078094 Mn2+ + 0.0078094 Nicotinamide adenine dinucleotide + 0.0078094 Nicotinamide adenine dinucleotide phosphate + 0.18056 L-phenylalanine + 0.21543 L-proline + Protein biosynthesis + 0.0078094 Pyridoxal 5-phosphate + 0.0078094 Riboflavin + RNA transcription + 0.2097 L-serine + 0.0078094 sulfate + 0.24665 L-threonine + 0.055157 L-tryptophan + 0.13425 L-tyrosine + 0.092476 Undecaprenyl diphosphate + 0.14027 UTP + 0.4116 L-valine + 0.0078094 Zinc => 0.092476 Peptidoglycan polymer (n-1 subunits) + 40 ADP + 0.0078094 apoprotein + Produced biomass + 40 proton + 39.9922 hydrogenphosphate + 0.6024 Diphosphate